Glycerol fermentation in Microstroma glucosiphilum

Class: Polyol metabolism. Proteins placed by automatic annotation (unreviewed entries).

Sub-pathway: glycerone phosphate from glycerol (oxidative route)
Step 2 of 2: glycerone kinase (EC 2.7.1.29); triokinase (EC 2.7.1.28). Genes: BCV69DRAFT_314980 (A0A316TZR7)
  dihydroxyacetone + ATP = dihydroxyacetone phosphate + ADP + H(+) [RHEA:15773]
  D-glyceraldehyde + ATP = D-glyceraldehyde 3-phosphate + ADP + H(+) [RHEA:13941]
